CRISPR-Cas system in Hyphobacterium CCMP332

Genome GCF_014323565.1 (Alphaproteobacteria); 1 of 46 orthologous groups present.

- Csa3, CRISPR-associated protein Csa3, CARF domain (COG3415): HXX25_RS01110 (WP_187166681.1, 313 aa)
Not found in this genome: Cas3 (COG1203), Csm5 (COG1332), Cmr4 (COG1336), Csm3 (COG1337), Cas2 (COG1343), Cas10 (COG1353), Cmr1 (COG1367), Csm2 (COG1421), Cas4 (COG1468), Csx1 (COG1517), Cas1 (COG1518), Csm4 (COG1567), Cas6 (COG1583), Cmr6 (COG1604), Cas5 (COG1688), Cmr3 (COG1769), Cas7 (COG1857), Cas3 (COG2254), Cmr5 (COG3337), Cas9 (COG3513), Cas7 (COG3649), Csm6 (COG4006), Cas4 (COG4343), Cas6a (COG5551), Cas10d (COG5930), Cas12a (COG5931), Cas3f (COG5932), Cas5f (COG5933), Cas6e (COG5934), Cas6f (COG5935), Cas7f (COG5936), Cas8a4 (COG5937), Cas8b1 (COG5938), Cas8b2 (COG5939), Cas8b3 (COG5940), Cas8c (COG5941), Cas8e (COG5942), Cas8f (COG5943), Cas8g1 (COG5944), Csb1gr7 (COG5945), Csb5gr5 (COG5946), Csc1gr5 (COG5947), Csc2gr7 (COG5948), Cse2gr11 (COG5949), Csx10gr5 (COG5950)
